A KEGG organism pathway
Organism: Asaia bogorensis (Prokaryotes > Bacteria > Alphaproteobacteria > Asaia)
Genes are placed on KEGG's reference pathway by orthology. The organism may not use every step.

## Reaction sequence 1
(1) L-Glutamate => gamma-L-Glutamyl-L-cysteine. ATP + L-Glutamate + L-Cysteine <=> ADP + Orthophosphate + gamma-L-Glutamyl-L-cysteine (R00894, EC 6.3.2.2). Catalysed by glutamate---cysteine ligase: Asbog_01683.
(2) gamma-L-Glutamyl-L-cysteine => Glutathione. ATP + gamma-L-Glutamyl-L-cysteine + Glycine <=> ADP + Orthophosphate + Glutathione (R00497, EC 6.3.2.3). Catalysed by glutathione synthase: Asbog_01822.

## Further reactions
- NADPH + Glutathione disulfide => NADP+ + Glutathione. 2 Glutathione + NADP+ <=> Glutathione disulfide + NADPH + H+ (R00115, EC 1.8.1.7). Catalysed by glutathione reductase (NADPH): Asbog_00871.
- Glutathione => Glutathione disulfide. Hydrogen peroxide + 2 Glutathione <=> Glutathione disulfide + 2 H2O (R00274, EC 1.11.1.9). Catalysed by glutathione peroxidase: Asbog_01806.
- Glutathione => Cys-Gly + L-Glutamate. Glutathione + H2O <=> Cys-Gly + L-Glutamate (R00494, EC 3.4.19.13). Catalysed by gamma-glutamyltranspeptidase / glutathione hydrolase: Asbog_00415, Asbog_02035.
- Cys-Gly => Glycine + L-Cysteine. Cys-Gly + H2O <=> L-Cysteine + Glycine (R00899, EC 3.4.11.1). Catalysed by leucyl aminopeptidase: Asbog_01758, Asbog_02429.
- Glutathione + L-Amino acid => (5-L-Glutamyl)-L-amino acid + Cys-Gly. Glutathione + L-Amino acid <=> Cys-Gly + (5-L-Glutamyl)-L-amino acid (R01262, EC 2.3.2.2). Catalysed by gamma-glutamyltranspeptidase / glutathione hydrolase: Asbog_00415, Asbog_02035.
- RX + Glutathione => R-S-Glutathione. RX + Glutathione <=> Halide + R-S-Glutathione (R03522, EC 2.5.1.18). Catalysed by glutathione S-transferase: Asbog_00712, Asbog_01495, Asbog_02053.
- R-S-Glutathione => R-S-Cysteinylglycine + L-Glutamate. R-S-Glutathione + H2O <=> R-S-Cysteinylglycine + L-Glutamate (R03916, EC 2.3.2.2). Catalysed by gamma-glutamyltranspeptidase / glutathione hydrolase: Asbog_00415, Asbog_02035.
- R-S-Cysteinylglycine => S-Substituted L-cysteine + Glycine. R-S-Cysteinylglycine + H2O <=> S-Substituted L-cysteine + Glycine (R04951, EC 3.4.11.1). Catalysed by leucyl aminopeptidase: Asbog_01758, Asbog_02429.
- NADP+ => NADPH. 6-Phospho-D-gluconate + NADP+ <=> D-Ribulose 5-phosphate + CO2 + NADPH + H+ (R01528, EC 1.1.1.44). Catalysed by 6-phosphogluconate dehydrogenase: Asbog_01929.
- NADP+ => NADPH. beta-D-Glucose 6-phosphate + NADP+ <=> D-Glucono-1,5-lactone 6-phosphate + NADPH + H+ (R02736, EC 1.1.1.363, 1.1.1.49). Catalysed by glucose-6-phosphate 1-dehydrogenase: zwf (Asbog_01034), zwf (Asbog_01928), zwf (Asbog_02419).
- L-Ornithine => Putrescine. L-Ornithine <=> Putrescine + CO2 (R00670, EC 4.1.1.17). Catalysed by ornithine decarboxylase: Asbog_02100.
- Putrescine => Spermidine. S-Adenosylmethioninamine + Putrescine <=> 5'-Methylthioadenosine + Spermidine (R01920, EC 2.5.1.16). Catalysed by spermidine synthase: speE (Asbog_02784).
- Cadaverine => Aminopropylcadaverine. S-Adenosylmethioninamine + Cadaverine <=> 5'-Methylthioadenosine + Aminopropylcadaverine (R08359, EC 2.5.1.16). Catalysed by spermidine synthase: speE.

## Compounds on the reference map, across all species
NADPH; NADP+; Acetyl-CoA; L-Glutamate; Glycine; Glutathione; Ascorbate; L-Ornithine; L-Cysteine; Glutathione disulfide; Putrescine; L-Amino acid; Spermidine; gamma-L-Glutamyl-L-cysteine; Spermine; RX; Cys-Gly; Cadaverine; 5-Oxoproline; Trypanothione; R-S-Glutathione; Trypanothione disulfide; Bis-gamma-glutamylcystine; (5-L-Glutamyl)-L-amino acid; Dehydroascorbate; S-Substituted L-cysteine; S-Substituted N-acetyl-L-cysteine; R-S-Cysteinylglycine; Glutathionylspermidine; Glutathionylspermine; Bis(glutathionyl)spermine; Bis(glutathionyl)spermine disulfide; Aminopropylcadaverine; Glutathionylaminopropylcadaverine; Homotrypanothione; Homotrypanothione disulfide; Tryparedoxin; Tryparedoxin disulfide

This pathway is Glutathione metabolism - Asaia bogorensis.
KEGG pathway abg00480
Class: Metabolism > Metabolism of other amino acids

## Modules complete in this genome
- Glutathione biosynthesis, glutamate => glutathione (M00118)

## Related pathways
- Arginine biosynthesis; Alanine, aspartate and glutamate metabolism; Cysteine and methionine metabolism; Taurine and hypotaurine metabolism; Cyanoamino acid metabolism
